Organism: [Clostridium] innocuum 2959. Proteins placed by automatic annotation (unreviewed entries).

Sub-pathway: (S)-tetrahydrodipicolinate from L-aspartate
Step 1 of 4: aspartate kinase (EC 2.7.2.4). Genes: HMPREF1094_02055 (N9WUA7), HMPREF1094_01360 (N9WZ18)
  L-aspartate + ATP = 4-phospho-L-aspartate + ADP [RHEA:23776]
Step 2 of 4: aspartate-semialdehyde dehydrogenase (EC 1.2.1.11). Genes: asd (HMPREF1094_02056, N9V9W7)
  L-aspartate 4-semialdehyde + phosphate + NADP(+) = 4-phospho-L-aspartate + NADPH + H(+) [RHEA:24284]
Step 3 of 4: 4-hydroxy-tetrahydrodipicolinate synthase (EC 4.3.3.7). Genes: dapA (HMPREF1094_03307, N9V5D2), dapA (HMPREF1094_00109, N9WVQ0), HMPREF1094_00754 (N9WXE4), HMPREF1094_01160 (N9WYL8), dapA (HMPREF1094_01358, N9WZL7)
  L-aspartate 4-semialdehyde + pyruvate = (2S,4S)-4-hydroxy-2,3,4,5-tetrahydrodipicolinate + H2O + H(+) [RHEA:34171]
Step 4 of 4: 4-hydroxy-tetrahydrodipicolinate reductase (EC 1.17.1.8). Genes: dapB (HMPREF1094_01357, N9VE47)
  (S)-2,3,4,5-tetrahydrodipicolinate + NAD(+) + H2O = (2S,4S)-4-hydroxy-2,3,4,5-tetrahydrodipicolinate + NADH + H(+) [RHEA:35323]
  (S)-2,3,4,5-tetrahydrodipicolinate + NADP(+) + H2O = (2S,4S)-4-hydroxy-2,3,4,5-tetrahydrodipicolinate + NADPH + H(+) [RHEA:35331]

Sub-pathway: LL-2,6-diaminopimelate from (S)-tetrahydrodipicolinate (acetylase route)
Step 1 of 3: tetrahydrodipicolinate N-acetyltransferase (EC 2.3.1.89). Genes: dapH (HMPREF1094_01356, N9VER8)
  (S)-2,3,4,5-tetrahydrodipicolinate + acetyl-CoA + H2O = L-2-acetamido-6-oxoheptanedioate + CoA [RHEA:13085]

Sub-pathway: DL-2,6-diaminopimelate from LL-2,6-diaminopimelate
Step 1 of 1: diaminopimelate epimerase (EC 5.1.1.7). Genes: dapF (HMPREF1094_01359, N9WMZ9)
  (2S,6S)-2,6-diaminopimelate = meso-2,6-diaminopimelate [RHEA:15393]

Sub-pathway: L-lysine from DL-2,6-diaminopimelate
Step 1 of 1: diaminopimelate decarboxylase (EC 4.1.1.20). Genes: lysA (HMPREF1094_01361, N9VES4)
  meso-2,6-diaminopimelate + H(+) = L-lysine + CO2 [RHEA:15101]

Pathway: L-lysine biosynthesis via DAP pathway (amino-acid biosynthesis) in [Clostridium] innocuum 2959.
